One subsystem of AGORA2 Lactobacillus fermentum F 6, a genome-scale metabolic model of Lactobacillus fermentum F 6, version 2.01: 175 reactions and 58 genes (part 2 of 2).
Reactions are grouped by the subsystem they have in other AGORA2 strains.

88. isotetradecanoyl-Phosphatidylglycerophosphate phosphohydrolase, EC 3.1.3.27
   H2O + Phosphatidylglycerophosphate (12-methyltridecanoyl, iso-C14) → Phosphatidylglycerol (12-methyltridecanoyl, iso-C14) + phosphate  (cytoplasm)
   Genes: WP_003684752.1

89. isopentadecanoyl-glycerol-3-phosphate O-acyltransferase, EC 2.3.1.15
   Glycerol 3-phosphate + H+ + fa3coa,Iso-C15:0 CoA Isopentadecanoyl-CoA → 1-isopentadecanoyl-sn-glycerol 3-phosphate (13-methyl-tetradecanoyl, iso-C15) + CoA  (cytoplasm)
   Genes: LBFF_RS06780 and LBFF_RS04920

90. isopentadecanoyl-1-acylglycerol-3-phosphate O-acyltransferase, EC 2.3.1.51
   1-isopentadecanoyl-sn-glycerol 3-phosphate (13-methyl-tetradecanoyl, iso-C15) + fa3coa,Iso-C15:0 CoA Isopentadecanoyl-CoA → CoA + H+ + 1,2-diisopentadecanoyl-sn-glycerol 3-phosphate (13-methyl-tetradecanoyl, iso-C15)  (cytoplasm)
   Genes: LBFF_RS03795 or WP_015638934.1 or FA028_RS07655 [WP_003685229.1]

91. isopentadecanoyl-phosphatidate cytidylyltransferase, EC 2.7.7.41
   CTP + H+ + 1,2-diisopentadecanoyl-sn-glycerol 3-phosphate (13-methyl-tetradecanoyl, iso-C15) → CDP-1,2-diisopentadecanoylglycerol (13-methyl-tetradecanoyl, iso-C15) + Diphosphate  (cytoplasm)
   Genes: WP_012391092.1 or LBFF_RS03835

92. isopentadecanoyl-CDPdiacylglycerolsn-glycerol-3-phosphate 3-phosphatidyltransferase, EC 2.7.8.5
   CDP-1,2-diisopentadecanoylglycerol (13-methyl-tetradecanoyl, iso-C15) + Glycerol 3-phosphate → CMP + H+ + Phosphatidylglycerophosphate (13-methyltetradecanoyl, iso-C15)  (cytoplasm)
   Genes: LBFF_RS02710 or pgsA [WP_003682805.1]

93. isopentadecanoyl-Phosphatidylglycerophosphate phosphohydrolase, EC 3.1.3.27
   H2O + Phosphatidylglycerophosphate (13-methyltetradecanoyl, iso-C15) → Phosphatidylglycerol (13-methyltetradecanoyl, iso-C15) + phosphate  (cytoplasm)
   Genes: WP_003684752.1

94. isohexadecanoyl-glycerol-3-phosphate O-acyltransferase, EC 2.3.1.15
   Glycerol 3-phosphate + H+ + fa6coa,Iso-C16:0 CoA Isohexadecanoyl-CoA → 1-isohexadecanoyl-sn-glycerol 3-phosphate (14-methyl-pentadecanoyl, iso-C16) + CoA  (cytoplasm)
   Genes: LBFF_RS04920 and LBFF_RS06780

95. isohexadecanoyl-1-acylglycerol-3-phosphate O-acyltransferase, EC 2.3.1.51
   1-isohexadecanoyl-sn-glycerol 3-phosphate (14-methyl-pentadecanoyl, iso-C16) + fa6coa,Iso-C16:0 CoA Isohexadecanoyl-CoA → CoA + H+ + 1,2-diisohexadecanoyl-sn-glycerol 3-phosphate (14-methyl-pentadecanoyl, iso-C16)  (cytoplasm)
   Genes: LBFF_RS03795 or WP_015638934.1 or FA028_RS07655 [WP_003685229.1]

96. isohexadecanoyl-phosphatidate cytidylyltransferase, EC 2.7.7.41
   CTP + H+ + 1,2-diisohexadecanoyl-sn-glycerol 3-phosphate (14-methyl-pentadecanoyl, iso-C16) → CDP-1,2-diisohexadecanoylglycerol (14-methyl-pentadecanoyl, iso-C16) + Diphosphate  (cytoplasm)
   Genes: LBFF_RS03835 or WP_012391092.1

97. isohexadecanoyl-CDPdiacylglycerolsn-glycerol-3-phosphate 3-phosphatidyltransferase, EC 2.7.8.5
   CDP-1,2-diisohexadecanoylglycerol (14-methyl-pentadecanoyl, iso-C16) + Glycerol 3-phosphate → CMP + H+ + Phosphatidylglycerophosphate (14-methylpentadecanoyl, iso-C16)  (cytoplasm)
   Genes: LBFF_RS02710 or pgsA [WP_003682805.1]

98. isohexadecanoyl-Phosphatidylglycerophosphate phosphohydrolase, EC 3.1.3.27
   H2O + Phosphatidylglycerophosphate (14-methylpentadecanoyl, iso-C16) → Phosphatidylglycerol (14-methylpentadecanoyl, iso-C16) + phosphate  (cytoplasm)
   Genes: WP_003684752.1

99. isoheptadecanoyl-glycerol-3-phosphate O-acyltransferase, EC 2.3.1.15
   Glycerol 3-phosphate + fa11coa, Iso-C17:0 CoA Isoheptadecanoyl-CoA → 1-isoheptadecanoyl-sn-glycerol 3-phosphate (15-methyl-hexadecanoyl, iso-C17) + CoA  (cytoplasm)
   Genes: LBFF_RS04920 and LBFF_RS06780

100. isoheptadecanoyl-1-acylglycerol-3-phosphate O-acyltransferase, EC 2.3.1.51
   1-isoheptadecanoyl-sn-glycerol 3-phosphate (15-methyl-hexadecanoyl, iso-C17) + fa11coa, Iso-C17:0 CoA Isoheptadecanoyl-CoA → CoA + 1,2-diisoheptadecanoyl-sn-glycerol 3-phosphate (15-methyl-hexadecanoyl, iso-C17)  (cytoplasm)
   Genes: LBFF_RS03795 or WP_015638934.1 or FA028_RS07655 [WP_003685229.1]

101. isoheptadecanoyl-phosphatidate cytidylyltransferase, EC 2.7.7.41
   CTP + H+ + 1,2-diisoheptadecanoyl-sn-glycerol 3-phosphate (15-methyl-hexadecanoyl, iso-C17) → CDP-1,2-diisoheptadecanoylglycerol (15-methyl-hexadecanoyl, iso-C17) + Diphosphate  (cytoplasm)
   Genes: WP_012391092.1 or LBFF_RS03835

102. isoheptadecanoyl-CDPdiacylglycerolsn-glycerol-3-phosphate 3-phosphatidyltransferase, EC 2.7.8.5
   CDP-1,2-diisoheptadecanoylglycerol (15-methyl-hexadecanoyl, iso-C17) + Glycerol 3-phosphate → CMP + H+ + Phosphatidylglycerophosphate (15-methyl-hexadecanoyl, iso-C17)  (cytoplasm)
   Genes: pgsA [WP_003682805.1] or LBFF_RS02710

103. isoheptadecanoyl-Phosphatidylglycerophosphate phosphohydrolase, EC 3.1.3.27
   H2O + Phosphatidylglycerophosphate (15-methyl-hexadecanoyl, iso-C17) → Phosphatidylglycerol (15-methyl-hexadecanoyl, iso-C17) + phosphate  (cytoplasm)
   Genes: WP_003684752.1

104. isoheptadecanoyl-CDPdiacylglycerol-serine O-phosphatidyltransferase, EC 2.7.8.8
   CDP-1,2-diisoheptadecanoylglycerol (15-methyl-hexadecanoyl, iso-C17) + L-serine → CMP + H+ + Phosphatidylserine (15-methyl-hexadecanoyl, iso-C17)  (cytoplasm)

105. isoheptadecanoyl-phosphatidylserine decarboxylase, EC 4.1.1.65
   H+ + Phosphatidylserine (15-methyl-hexadecanoyl, iso-C17) → CO2 + Phosphatidylethanolamine (15-methyl-hexadecanoyl, iso-C17)  (cytoplasm)

106. glycerol-3-phosphate cytidylyltransferase, EC 2.7.7.39
   CTP + Glycerol 3-phosphate + H+ → CDPglycerol + Diphosphate  (cytoplasm)

107. Glycerol-3-Phosphate Dehydrogenase (NAD), EC 1.1.1.94
   Glycerol 3-phosphate + NAD+ ⇌ Dihydroxyacetone phosphate + H+ + NADH  (cytoplasm)
   Genes: LBFF_RS01865 or LBFF_RS01865

108. Alkaline Phosphatase, EC 3.1.3.1
   Dihydroxyacetone phosphate + H2O → glycerone + phosphate  (cytoplasm)
   Genes: WP_012391721.1 or FA028_RS08530 [WP_003682847.1]

109. Acyl-CoA:glycerone-phosphate O-acyltransferase
   Acyl coenzyme A + Dihydroxyacetone phosphate ⇌ 1-acylglycerone 3-phosphate(2-) + CoA + H+  (cytoplasm)
   Genes: LBFF_RS01910 or LBFF_RS04515 or FA028_RS07050 [WP_003681753.1] or WP_012390862.1

110. glycerol-3-phosphate dehydrogenase (NADP), EC 1.1.1.94
   Glycerol 3-phosphate + NADP+ → Dihydroxyacetone phosphate + H+ + NADPH  (cytoplasm)
   Genes: LBFF_RS01865 or LBFF_RS01865

111. glycerol-3-phosphate dehydrogenase (ubiquinone-8), EC 1.1.99.5
   Glycerol 3-phosphate + Ubiquinone-8 → Dihydroxyacetone phosphate + Ubiquinol-8  (cytoplasm)
   Genes: FA028_RS09415 [WP_035423892.1]

112. glycerol 3 phosphate dehydrogenase FAD, EC 1.1.5.3
   FAD + Glycerol 3-phosphate → Dihydroxyacetone phosphate + FADH2  (cytoplasm)
   Genes: FA028_RS09415 [WP_035423892.1]

113. Glycerophosphodiester glycerophosphohydrolase
   Glycerophosphodiester + H2O ⇌ Glycerol 3-phosphate + H+ + alcohol  (cytoplasm)
   Genes: WP_015638425.1

114. Glycerol:NADP+ Oxidoreductase, EC 1.1.1.72
   Glycerol + NADP+ ⇌ D-Glyceraldehyde + H+ + NADPH  (cytoplasm)
   Genes: WP_015639025.1 or WP_015639283.1

115. N-Acyl-L-amino-acid amidohydrolase
   N-Acyl-L-amino acid + H2O ⇌ R total + H+ + L-2-Amino acid  (cytoplasm)
   Genes: WP_015639064.1 or WP_041814014.1

116. apolipoprotein N acyl transferase, EC 2.3.1.-
   Acetyl-CoA + H2O + 2,3,4,5-Tetrahydrodipicolinate ⇌ N Acetyl L 2 amino 6 oxopimelate + CoA  (cytoplasm)
   Genes: 767453.3.915.peg

117. CTP:D-fructose-6-phosphate 1-phosphotransferase
   CTP + D-Fructose 6-phosphate ⇌ CDP + D-Fructose 1,6-bisphosphate + H+  (cytoplasm)
   Genes: LBFF_RS07320 or LBFF_RS08510

118. diacylglycerol kinase (n-C12:0), EC 2.7.1.107
   1,2-Diacyl-sn-glycerol (didodecanoyl, n-C12:0) + ATP → ADP + H+ + 1,2-didodecanoyl-sn-glycerol 3-phosphate  (cytoplasm)
   Genes: LBFF_RS04580 or WP_012391010.1 or WP_015639375.1 or FA028_RS06710 [WP_003683166.1]

119. diacylglycerol kinase (n-C14:0), EC 2.7.1.107
   1,2-Diacyl-sn-glycerol (ditetradecanoyl, n-C14:0) + ATP → ADP + H+ + 1,2-ditetradecanoyl-sn-glycerol 3-phosphate  (cytoplasm)
   Genes: WP_012391010.1 or LBFF_RS04580 or WP_015639375.1 or FA028_RS06710 [WP_003683166.1]

120. diacylglycerol kinase (n-C14:1), EC 2.7.1.107
   1,2-Diacyl-sn-glycerol (ditetradec-7-enoyl, n-C14:1) + ATP → ADP + H+ + 1,2-ditetradec-7-enoyl-sn-glycerol 3-phosphate  (cytoplasm)
   Genes: LBFF_RS04580 or WP_012391010.1 or WP_015639375.1 or FA028_RS06710 [WP_003683166.1]

121. diacylglycerol kinase (n-C16:0), EC 2.7.1.107
   1,2-Diacyl-sn-glycerol (dihexadecanoyl, n-C16:0) + ATP → ADP + H+ + 1,2-dihexadecanoyl-sn-glycerol 3-phosphate  (cytoplasm)
   Genes: LBFF_RS04580 or WP_012391010.1 or WP_015639375.1 or FA028_RS06710 [WP_003683166.1]

122. diacylglycerol kinase (n-C16:1), EC 2.7.1.107
   1,2-Diacyl-sn-glycerol (dihexadec-9-enoyl, n-C16:1) + ATP → ADP + H+ + 1,2-dihexadec-9-enoyl-sn-glycerol 3-phosphate  (cytoplasm)
   Genes: WP_015639375.1 or LBFF_RS04580 or WP_012391010.1 or FA028_RS06710 [WP_003683166.1]

123. diacylglycerol kinase (n-C18:0), EC 2.7.1.107
   1,2-Diacyl-sn-glycerol (dioctadecanoyl, n-C18:0) + ATP → ADP + H+ + 1,2-dioctadecanoyl-sn-glycerol 3-phosphate  (cytoplasm)
   Genes: WP_012391010.1 or LBFF_RS04580 or WP_015639375.1 or FA028_RS06710 [WP_003683166.1]

124. diacylglycerol kinase (n-C18:1), EC 2.7.1.107
   1,2-Diacyl-sn-glycerol (dioctadec-11-enoyl, n-C18:1) + ATP → ADP + H+ + 1,2-dioctadec-11-enoyl-sn-glycerol 3-phosphate  (cytoplasm)
   Genes: WP_015639375.1 or LBFF_RS04580 or WP_012391010.1 or FA028_RS06710 [WP_003683166.1]

125. Ethanolamine-Phosphate Cytidylyltransferase, EC 2.7.7.14
   (2-Aminoethyl)phosphonate + CTP + H+ → CMP-2-aminoethylphosphonate + Diphosphate  (cytoplasm)
   Genes: LBFF_RS07105

126. Glycerol 1,2-cyclic phosphate 2-glycerophosphohydrolase
   Glycerol 1,2-cyclic phosphate + H2O ⇌ DL-Glyceryl 1-phosphate  (cytoplasm)
   Genes: WP_015638425.1

127. Glycerophosphodiester Phosphodiesterase (Glycerophosphocholine), EC 3.1.4.2, 3.1.4.46
   sn-Glycero-3-phosphocholine + H2O → Choline + Glycerol 3-phosphate + H+  (cytoplasm)
   Genes: LBFF_RS05665 or LBFF_RS00200 or WP_015638425.1

128. Choline dehydrogenase (NADP)
   Choline + NADP+ ⇌ betaine aldehyde + H+ + NADPH  (cytoplasm)
   Genes: LBFF_RS08775 or WP_041814003.1 or LBFF_RS04505 or LBFF_RS01555 or LBFF_RS00950 or LBFF_RS08440 or WP_041814122.1 or WP_015638890.1 or LBFF_RS05290

129. Choline Kinase, EC 2.7.1.32
   ATP + Choline → ADP + choline phosphate(1-) + H+  (cytoplasm)
   Genes: WP_015639186.1 or LBFF_RS06555

130. anteisoheptadecanoyl-Diacylglycerol kinase, EC 2.7.1.107
   1,2-Dianteisoheptadecanoyl-sn-glycerol + ATP → ADP + H+ + 1,2-dianteisoheptadecanoyl-sn-glycerol 3-phosphate (14-methyl-hexadecanoyl, anteiso-C17)  (cytoplasm)
   Genes: FA028_RS06710 [WP_003683166.1] or WP_015639375.1 or LBFF_RS04580 or WP_012391010.1

131. anteisopentadecanoyl-Diacylglycerol kinase, EC 2.7.1.107
   1,2-Dianteisopentadecanoyl-sn-glycerol + ATP → ADP + H+ + 1,2-dianteisopentadecanoyl-sn-glycerol 3-phosphate (12-methyl-tetradecanoyl, anteiso-C15)  (cytoplasm)
   Genes: WP_012391010.1 or LBFF_RS04580 or WP_015639375.1 or FA028_RS06710 [WP_003683166.1]

132. isoheptadecanoyl-Diacylglycerol kinase, EC 2.7.1.107
   1,2-Diisoheptadecanoyl-sn-glycerol + ATP → ADP + H+ + 1,2-diisoheptadecanoyl-sn-glycerol 3-phosphate (15-methyl-hexadecanoyl, iso-C17)  (cytoplasm)
   Genes: FA028_RS06710 [WP_003683166.1] or WP_015639375.1 or LBFF_RS04580 or WP_012391010.1

133. isohexadecanoyl-Diacylglycerol kinase, EC 2.7.1.107
   1,2-Diisohexadecanoyl-sn-glycerol + ATP → ADP + H+ + 1,2-diisohexadecanoyl-sn-glycerol 3-phosphate (14-methyl-pentadecanoyl, iso-C16)  (cytoplasm)
   Genes: FA028_RS06710 [WP_003683166.1] or LBFF_RS04580 or WP_012391010.1 or WP_015639375.1

134. isopentadecanoyl-Diacylglycerol kinase, EC 2.7.1.107
   1,2-Diisopentadecanoyl-sn-glycerol + ATP → ADP + H+ + 1,2-diisopentadecanoyl-sn-glycerol 3-phosphate (13-methyl-tetradecanoyl, iso-C15)  (cytoplasm)
   Genes: WP_015639375.1 or WP_012391010.1 or LBFF_RS04580 or FA028_RS06710 [WP_003683166.1]

135. isotetradecanoyl-Diacylglycerol kinase, EC 2.7.1.107
   1,2-Diisotetradecanoyl-sn-glycerol + ATP → ADP + H+ + 1,2-diisotetradecanoyl-sn-glycerol 3-phosphate (12-methyl-tridecanoyl, iso-C14)  (cytoplasm)
   Genes: WP_015639375.1 or LBFF_RS04580 or WP_012391010.1 or FA028_RS06710 [WP_003683166.1]

136. Lysolecithin 2,3-acylmutase
   2-Acyl-Sn-Glycero-3-Phosphocholine ⇌ lysophosphatidylcholine  (cytoplasm)
   Genes: glmM [WP_003682665.1] or LBFF_RS02170

137. Lysophospholipase L1 (2-acylglycerophosphoethanolamine, n-C12:0), EC 3.1.1.5
   1-Acyl-sn-glycero-3-phosphoethanolamine (n-C12:0) + H2O → laurate + sn-Glycero-3-phosphoethanolamine + H+  (cytoplasm)
   Genes: LBFF_RS07180

138. Glycerophosphodiester phosphodiesterase (Glycerophosphoethanolamine), EC 3.1.4.46
   sn-Glycero-3-phosphoethanolamine + H2O → Ethanolamine + Glycerol 3-phosphate + H+  (cytoplasm)
   Genes: LBFF_RS05665 or LBFF_RS00200 or WP_015638425.1

139. Lysophospholipase L1 (2-acylglycerophosphoethanolamine, n-C14:0), EC 3.1.1.5
   1-Acyl-sn-glycero-3-phosphoethanolamine (n-C14:0) + H2O → sn-Glycero-3-phosphoethanolamine + H+ + tetradecanoate (n-C14:0)  (cytoplasm)
   Genes: LBFF_RS07180

140. Lysophospholipase L1 (2-acylglycerophosphoethanolamine, n-C14:1), EC 3.1.1.5
   1-Acyl-sn-glycero-3-phosphoethanolamine (n-C14:1) + H2O → sn-Glycero-3-phosphoethanolamine + H+ + tetradecenoate (n-C14:1)  (cytoplasm)
   Genes: LBFF_RS07180

141. Lysophospholipase L1 (2-acylglycerophosphoethanolamine, n-C16:0), EC 3.1.1.5
   1-Acyl-sn-glycero-3-phosphoethanolamine (n-C16:0) + H2O → sn-Glycero-3-phosphoethanolamine + H+ + Hexadecanoate (n-C16:0)  (cytoplasm)
   Genes: LBFF_RS07180

142. Lysophospholipase L1 (2-acylglycerophosphoethanolamine, n-C16:1), EC 3.1.1.5
   1-Acyl-sn-glycero-3-phosphoethanolamine (n-C16:1) + H2O → sn-Glycero-3-phosphoethanolamine + H+ + Hexadecenoate (n-C16:1)  (cytoplasm)
   Genes: LBFF_RS07180

143. Lysophospholipase L1 (2-acylglycerophosphoethanolamine, n-C18:0), EC 3.1.1.5
   1-Acyl-sn-glycero-3-phosphoethanolamine (n-C18:0) + H2O → sn-Glycero-3-phosphoethanolamine + H+ + octadecanoate (n-C18:0)  (cytoplasm)
   Genes: LBFF_RS07180

144. Lysophospholipase L1 (2-acylglycerophosphoethanolamine, n-C18:1), EC 3.1.1.5
   1-Acyl-sn-glycero-3-phosphoethanolamine (n-C18:1) + H2O → sn-Glycero-3-phosphoethanolamine + H+ + octadecenoate (n-C18:1)  (cytoplasm)
   Genes: LBFF_RS07180

145. Lysophospholipase L1 (2-acylglycerophosphoglycerol, n-C12:0), EC 3.1.1.5
   1-Acyl-sn-glycero-3-phosphoglycerol (n-C12:0) + H2O → laurate + Glycerophosphoglycerol + H+  (cytoplasm)
   Genes: LBFF_RS07180

146. Glycerophosphodiester phosphodiesterase (Glycerophosphoglycerol), EC 3.1.4.46
   Glycerophosphoglycerol + H2O → Glycerol 3-phosphate + Glycerol + H+  (cytoplasm)
   Genes: LBFF_RS00200 or LBFF_RS05665

147. Lysophospholipase L1 (2-acylglycerophosphoglycerol, n-C14:0), EC 3.1.1.5
   1-Acyl-sn-glycero-3-phosphoglycerol (n-C14:0) + H2O → Glycerophosphoglycerol + H+ + tetradecanoate (n-C14:0)  (cytoplasm)
   Genes: LBFF_RS07180

148. Lysophospholipase L1 (2-acylglycerophosphoglycerol, n-C14:1), EC 3.1.1.5
   1-Acyl-sn-glycero-3-phosphoglycerol (n-C14:1) + H2O → Glycerophosphoglycerol + H+ + tetradecenoate (n-C14:1)  (cytoplasm)
   Genes: LBFF_RS07180

149. Lysophospholipase L1 (2-acylglycerophosphoglycerol, n-C16:0), EC 3.1.1.5
   1-Acyl-sn-glycero-3-phosphoglycerol (n-C16:0) + H2O → Glycerophosphoglycerol + H+ + Hexadecanoate (n-C16:0)  (cytoplasm)
   Genes: LBFF_RS07180

150. Lysophospholipase L1 (2-acylglycerophosphoglycerol, n-C16:1), EC 3.1.1.5
   1-Acyl-sn-glycero-3-phosphoglycerol (n-C16:1) + H2O → Glycerophosphoglycerol + H+ + Hexadecenoate (n-C16:1)  (cytoplasm)
   Genes: LBFF_RS07180

151. Lysophospholipase L1 (2-acylglycerophosphoglycerol, n-C18:0), EC 3.1.1.5
   1-Acyl-sn-glycero-3-phosphoglycerol (n-C18:0) + H2O → Glycerophosphoglycerol + H+ + octadecanoate (n-C18:0)  (cytoplasm)
   Genes: LBFF_RS07180

152. Lysophospholipase L1 (2-acylglycerophosphoglycerol, n-C18:1), EC 3.1.1.5
   1-Acyl-sn-glycero-3-phosphoglycerol (n-C18:1) + H2O → Glycerophosphoglycerol + H+ + octadecenoate (n-C18:1)  (cytoplasm)
   Genes: LBFF_RS07180

153. Lysophospholipase L2 (2-acylglycerophosphotidate, n-C12:0), EC 3.1.1.5
   2-dodecanoyl-sn-glycerol 3-phosphate + H2O → laurate + Glycerol 3-phosphate + 2 H+  (cytoplasm)
   Genes: LBFF_RS07180

154. Lysophospholipase L2 (2-acylglycerophosphotidate, n-C14:0), EC 3.1.1.5
   2-tetradecanoyl-sn-glycerol 3-phosphate + H2O → Glycerol 3-phosphate + 2 H+ + tetradecanoate (n-C14:0)  (cytoplasm)
   Genes: LBFF_RS07180

155. Lysophospholipase L2 (2-acylglycerophosphotidate, n-C14:1), EC 3.1.1.5
   2-tetradec-7-enoyl-sn-glycerol 3-phosphate + H2O → Glycerol 3-phosphate + 2 H+ + tetradecenoate (n-C14:1)  (cytoplasm)
   Genes: LBFF_RS07180

156. Lysophospholipase L2 (2-acylglycerophosphotidate, n-C16:0), EC 3.1.1.5
   2-hexadecanoyl-sn-glycerol 3-phosphate + H2O → Glycerol 3-phosphate + 2 H+ + Hexadecanoate (n-C16:0)  (cytoplasm)
   Genes: LBFF_RS07180

157. Lysophospholipase L2 (2-acylglycerophosphotidate, n-C16:1), EC 3.1.1.5
   2-hexadec-9-enoyl-sn-glycerol 3-phosphate + H2O → Glycerol 3-phosphate + 2 H+ + Hexadecenoate (n-C16:1)  (cytoplasm)
   Genes: LBFF_RS07180

158. Lysophospholipase L2 (2-acylglycerophosphotidate, n-C18:0), EC 3.1.1.5
   2-octadecanoyl-sn-glycerol 3-phosphate + H2O → Glycerol 3-phosphate + 2 H+ + octadecanoate (n-C18:0)  (cytoplasm)
   Genes: LBFF_RS07180

159. Lysophospholipase L2 (2-acylglycerophosphotidate, n-C18:1), EC 3.1.1.5
   2-octadec-11-enoyl-sn-glycerol 3-phosphate + H2O → Glycerol 3-phosphate + 2 H+ + octadecenoate (n-C18:1)  (cytoplasm)
   Genes: LBFF_RS07180

160. Lysophospholipase L2 (2-acylglycerophosphoethanolamine, n-C12:0), EC 3.1.1.5
   2-Acyl-sn-glycero-3-phosphoethanolamine (n-C12:0) + H2O → laurate + sn-Glycero-3-phosphoethanolamine + H+  (cytoplasm)
   Genes: LBFF_RS07180

161. Lysophospholipase L2 (2-acylglycerophosphoethanolamine, n-C14:0), EC 3.1.1.5
   2-Acyl-sn-glycero-3-phosphoethanolamine (n-C14:0) + H2O → sn-Glycero-3-phosphoethanolamine + H+ + tetradecanoate (n-C14:0)  (cytoplasm)
   Genes: LBFF_RS07180

162. Lysophospholipase L2 (2-acylglycerophosphoethanolamine, n-C14:1), EC 3.1.1.5
   2-Acyl-sn-glycero-3-phosphoethanolamine (n-C14:1) + H2O → sn-Glycero-3-phosphoethanolamine + H+ + tetradecenoate (n-C14:1)  (cytoplasm)
   Genes: LBFF_RS07180

163. Lysophospholipase L2 (2-acylglycerophosphoethanolamine, n-C16:0), EC 3.1.1.5
   2-Acyl-sn-glycero-3-phosphoethanolamine (n-C16:0) + H2O → sn-Glycero-3-phosphoethanolamine + H+ + Hexadecanoate (n-C16:0)  (cytoplasm)
   Genes: LBFF_RS07180

164. Lysophospholipase L2 (2-acylglycerophosphoethanolamine, n-C16:1), EC 3.1.1.5
   2-Acyl-sn-glycero-3-phosphoethanolamine (n-C16:1) + H2O → sn-Glycero-3-phosphoethanolamine + H+ + Hexadecenoate (n-C16:1)  (cytoplasm)
   Genes: LBFF_RS07180

165. Lysophospholipase L2 (2-acylglycerophosphoethanolamine, n-C18:0), EC 3.1.1.5
   2-Acyl-sn-glycero-3-phosphoethanolamine (n-C18:0) + H2O → sn-Glycero-3-phosphoethanolamine + H+ + octadecanoate (n-C18:0)  (cytoplasm)
   Genes: LBFF_RS07180

166. Lysophospholipase L2 (2-acylglycerophosphoethanolamine, n-C18:1), EC 3.1.1.5
   2-Acyl-sn-glycero-3-phosphoethanolamine (n-C18:1) + H2O → sn-Glycero-3-phosphoethanolamine + H+ + octadecenoate (n-C18:1)  (cytoplasm)
   Genes: LBFF_RS07180

167. Lysophospholipase L2 (2-acylglycerophosphoglycerol, n-C12:0), EC 3.1.1.5
   2-Acyl-sn-glycero-3-phosphoglycerol (n-C12:0) + H2O → laurate + Glycerophosphoglycerol + H+  (cytoplasm)
   Genes: LBFF_RS07180

168. Lysophospholipase L2 (2-acylglycerophosphoglycerol, n-C14:0), EC 3.1.1.5
   2-Acyl-sn-glycero-3-phosphoglycerol (n-C14:0) + H2O → Glycerophosphoglycerol + H+ + tetradecanoate (n-C14:0)  (cytoplasm)
   Genes: LBFF_RS07180

169. Lysophospholipase L2 (2-acylglycerophosphoglycerol, n-C14:1), EC 3.1.1.5
   2-Acyl-sn-glycero-3-phosphoglycerol (n-C14:1) + H2O → Glycerophosphoglycerol + H+ + tetradecenoate (n-C14:1)  (cytoplasm)
   Genes: LBFF_RS07180

170. Lysophospholipase L2 (2-acylglycerophosphoglycerol, n-C16:0), EC 3.1.1.5
   2-Acyl-sn-glycero-3-phosphoglycerol (n-C16:0) + H2O → Glycerophosphoglycerol + H+ + Hexadecanoate (n-C16:0)  (cytoplasm)
   Genes: LBFF_RS07180

171. Lysophospholipase L2 (2-acylglycerophosphoglycerol, n-C16:1), EC 3.1.1.5
   2-Acyl-sn-glycero-3-phosphoglycerol (n-C16:1) + H2O → Glycerophosphoglycerol + H+ + Hexadecenoate (n-C16:1)  (cytoplasm)
   Genes: LBFF_RS07180

172. Lysophospholipase L2 (2-acylglycerophosphoglycerol, n-C18:0), EC 3.1.1.5
   2-Acyl-sn-glycero-3-phosphoglycerol (n-C18:0) + H2O → Glycerophosphoglycerol + H+ + octadecanoate (n-C18:0)  (cytoplasm)
   Genes: LBFF_RS07180

173. Lysophospholipase L2 (2-acylglycerophosphoglycerol, n-C18:1), EC 3.1.1.5
   2-Acyl-sn-glycero-3-phosphoglycerol (n-C18:1) + H2O → Glycerophosphoglycerol + H+ + octadecenoate (n-C18:1)  (cytoplasm)
   Genes: LBFF_RS07180

174. Phosphoethanolamine Cytidyltransferase, EC 2.7.7.14
   CTP + O-phosphonatoethanaminium(1-) + H+ → CDP-ethanolamine(1-) + Diphosphate  (cytoplasm)
   Genes: LBFF_RS07105

175. Alkyl Acylglycerol Phosphoethanolamine Transferase
   1-alkyl 2-acylglycerol + CDP-ethanolamine(1-) + H+ → 1-alkyl 2-acylglycerol 3-phosphoethanolamine + CMP + H2O  (cytoplasm)
   Genes: LBFF_RS03145 or mraY [WP_003682135.1]

Subsystem: Glycerophospholipid metabolism